A KEGG organism pathway
Organism: Spiribacter sp. 2438 (Prokaryotes > Bacteria > other Gammaproteobacteria > Spiribacter)
Derived from the reference map by orthology, which does not show that the pathway is active here.

Interactions and regulation (reference wiring, genes placed by orthology):
- Key: -> activation, -| inhibition, => induced expression, =| repressed expression, --- binding, -+- dissociation, ..> indirect effect, -/- lost interaction, ... state change.
- Orthophosphate is linked to phoR (relation type not given)
- glnD -> GJ672_01935 [glnB]
- GJ672_01935 [glnB] -> GJ672_00045 [glnL]
- GJ672_00045 [glnL] -> ntrC (phosphorylation)
- ntrC => GJ672_00040 [glnA]
- Nitrogen is linked to GJ672_00045 [glnL] and GJ672_00365 [ntrY] (relation type not given)
- GJ672_00365 [ntrY] -> GJ672_00370 [ntrX] (phosphorylation)
- GJ672_07860 [rpoN] => GJ672_01915 [pilA]

Genes:
- phoR (GJ672_07470): phosphate regulon sensor histidine kinase PhoR [K07636; EC 2.7.13.3]
- GJ672_07465: phosphate-binding protein [K02040]
- GJ672_06360: Do family serine endopeptidase [K04771; EC 3.4.21.107]
- GJ672_05590: hypothetical protein [K07793]
- GJ672_05595: tripartite tricarboxylate transporter TctB family protein [K07794]
- GJ672_05600: tripartite tricarboxylate transporter substrate binding protein [K07795]
- GJ672_01545: heme A synthase [K02259; EC 1.17.99.9]
- dnaA (GJ672_00005): chromosomal replication initiator protein DnaA [K02313]
- GJ672_00150: DNA-binding response regulator [K08083]
- csrA (GJ672_04090): carbon storage regulator CsrA [K03563]
- GJ672_03985: pilus assembly protein [K02651]
- cpaB (GJ672_03965): Flp pilus assembly protein CpaB [K02279]
- GJ672_03960: hypothetical protein [K02280]
- GJ672_03955: FHA domain-containing protein [K02283; EC 7.4.2.8]
- GJ672_04010: hypothetical protein [K12510]
- GJ672_04005: hypothetical protein [K12511]
- glnD (GJ672_04880): [protein-PII] uridylyltransferase [K00990; EC 2.7.7.59]
- GJ672_01935: P-II family nitrogen regulator [K04751]
- GJ672_00045: nitrogen regulation protein NR(II) [K07708; EC 2.7.13.3]
- ntrC (GJ672_00050): nitrogen regulation protein NR(I) [K07712]
- GJ672_00040: glutamate--ammonia ligase [K01915; EC 6.3.1.2]
- GJ672_00365: HAMP domain-containing protein [K13598; EC 2.7.13.3]
- GJ672_00370: response regulator [K13599]
- GJ672_05830: short-chain fatty acid transporter [K02106]
- GJ672_02100: acetyl-CoA C-acyltransferase [K00626; EC 2.3.1.9]
- GJ672_05690: acetyl-CoA C-acyltransferase [K00626; EC 2.3.1.9]
- GJ672_07860: RNA polymerase factor sigma-54 [K03092]
- GJ672_01915: prepilin-type N-terminal cleavage/methylation domain-containing protein [K02650]
- GJ672_01905: C4-dicarboxylate ABC transporter [K11688]
- GJ672_03475: ABC transporter substrate-binding protein [K11688]
- GJ672_05405: DctP family TRAP transporter solute-binding subunit [K11688]
- GJ672_05485: DctP family TRAP transporter solute-binding subunit [K11688]
- GJ672_05865: twin-arginine translocation signal domain-containing protein [K11688]
- GJ672_05990: twin-arginine translocation signal domain-containing protein [K11688]
- GJ672_01900: TRAP transporter small permease subunit [K11689]
- GJ672_03480: TRAP transporter small permease subunit [K11689]
- GJ672_05400: TRAP transporter small permease subunit [K11689]
- GJ672_05480: TRAP transporter small permease subunit [K11689]
- GJ672_05860: TRAP transporter small permease subunit [K11689]
- GJ672_06000: TRAP transporter small permease subunit [K11689]
- GJ672_01895: TRAP transporter large permease subunit [K11690]
- GJ672_03485: TRAP transporter large permease subunit [K11690]
- GJ672_05395: TRAP transporter large permease subunit [K11690]
- GJ672_05475: TRAP transporter large permease subunit [K11690]
- GJ672_05855: TRAP transporter large permease subunit [K11690]
- GJ672_05995: TRAP transporter large permease subunit [K11690]
- GJ672_01775: cyclic nucleotide-binding domain-containing protein [K10914]
- petA (GJ672_07780): ubiquinol-cytochrome c reductase iron-sulfur subunit [K00411; EC 7.1.1.8]
- GJ672_07775: cytochrome b [K00412]
- GJ672_07770: cytochrome c1 [K00413]
- GJ672_00860: cytochrome ubiquinol oxidase subunit I [K00425; EC 7.1.1.7]
- cydB (GJ672_00855): cytochrome d ubiquinol oxidase subunit II [K00426; EC 7.1.1.7]
- GJ672_00815: TolC family outer membrane protein [K12340]

The pathway described above: Two-component system - Spiribacter sp. 2438
KEGG pathway spiz02020
Class: Environmental Information Processing > Signal transduction
